Pentose and glucuronate interconversions in Methylocystis hirsuta
Subsystem of Methylocystis_hirsuta (SergioBordel/ModelsMethanotrophs), a genome-scale metabolic model of Methylocystis hirsuta. It holds 3 reactions and 3 genes.
The model file names no subsystems; reactions are grouped by the subsystem or pathway that their identifiers have in BiGG, VMH, KEGG or MetaCyc, so a group may be only a fragment of its pathway.

1. D xylose aldose ketose isomerase (rxn01044_c0), EC 5.3.1.5
   Xylose <-> D-Lyxulose  (cytosol_0)
   Genes: 369798.4.peg.2931

2. UTP:alpha-D-glucose-1-phosphate uridylyltransferase (rxn00213_c0), EC 2.7.7.9
   UTP + Glucose-1-phosphate <-> PPi + UDP-glucose  (cytosol_0)
   Genes: 369798.4.peg.3427

3. L Arabinose aldose ketose isomerase (rxn01292_c0), EC 5.3.1.4
   L-Arabinose <-> L-Ribulose  (cytosol_0)
   Genes: 369798.4.peg.243